A KEGG organism pathway
Organism: Streptomyces coeruleorubidus (Prokaryotes > Bacteria > Actinomycetota > Streptomyces)
Genes are placed on KEGG's reference pathway by orthology. The organism may not use every step.

[Reactions]
  Cephalosporin C => Deacetylcephalosporin C. Cephalosporin C + H2O <=> Deacetylcephalosporin C + Acetate (R03062, EC 3.1.1.41). Catalysed by cephalosporin-C deacetylase: CP976_01485, CP976_33105.
  Cephalosporin C => (7R)-7-(5-Carboxy-5-oxopentanoyl)aminocephalosporinate. Cephalosporin C + H2O + Oxygen <=> (7R)-7-(5-Carboxy-5-oxopentanoyl)aminocephalosporinate + Ammonia + Hydrogen peroxide (R07400, EC 1.4.3.3). Catalysed by D-amino-acid oxidase: CP976_37000.
  Penicillin => 6-Aminopenicillanate. Penicillin + H2O <=> Carboxylate + 6-Aminopenicillanate (R02170, EC 3.5.1.11). Catalysed by penicillin G amidase: CP976_18660, CP976_21290.
  Penicillin => Penicilloic acid. Penicillin + H2O <=> Penicilloic acid (R06363, EC 3.5.2.6). Catalysed by beta-lactamase class A: bla (CP976_06640), CP976_22705, bla (CP976_22720).

This pathway is Penicillin and cephalosporin biosynthesis - Streptomyces coeruleorubidus.
KEGG pathway scoe00311
Class: Metabolism > Biosynthesis of other secondary metabolites
